EMBL GEMs Mycobacterium riyadhense DSM 45176: Lipopolysaccharide Biosynthesis / Recycling
Organism: Mycobacterium riyadhense DSM 45176
4 reactions.
The model file names no subsystems; reactions are grouped by the subsystem or pathway that their identifiers have in BiGG, VMH, KEGG or MetaCyc, so a group may be only a fragment of its pathway.

1. Galactosyltransferase LPS O antigen biosynthesis
   Undecaprenyl phosphate + UDPgalactose → UMP + Undecaprenyl-diphosphate-galactose  (cytosol)

2. Rhamnosyl transferase LPS O antigen biosynthesis
   DTDP-L-rhamnose + Undecaprenyl-diphosphate-galactose → DTDP + H+ + Undecaprenyl-diphosphate-galactose-rhamnose  (cytosol)

3. Mannosyl transferase LPS O antigen biosynthesis
   GDP-D-mannose + Undecaprenyl-diphosphate-galactose-rhamnose → GDP + H+ + Undecaprenyl-diphosphate-galactose-rhamnose-mannose  (cytosol)

4. Abequosyl transferase LPS O antigen biosynthesis
   Undecaprenyl-diphosphate-galactose-rhamnose-mannose + CDP-abequose → CDP + H+ + Undecaprenyl diphosphate galactose-rhamnose-mannose-abequose  (cytosol)